One subsystem of Path2Models BMID000000141929, a genome-scale metabolic model of Ixodes scapularis: 22 reactions and 25 genes.
The model assigns no subsystems; reactions are grouped by the KEGG pathway of their KEGG reaction, so a group may be only a fragment of its pathway. Arrows are two-way because the pipeline did not curate directions.

1. isocitrate hydro-lyase (cis-aconitate-forming), EC 4.2.1.3
   H2O + cis-aconitate(3-) <=> isocitrate(3-)  (intracellular)
   Genes: IscW_ISCW013457
   KEGG R01900

2. citrate hydro-lyase (cis-aconitate-forming), EC 4.2.1.3, 4.2.1.4
   H2O + cis-aconitate(3-) <=> citrate  (intracellular)
   Genes: IscW_ISCW013457
   KEGG R01325

3. acetyl-CoA:oxaloacetate C-acetyltransferase (thioester-hydrolysing), EC 2.3.3.1, 2.3.3.3, 4.1.3.7
   H2O + acetyl-CoA(4-) + oxaloacetate <=> H(+) + CoA + citrate  (intracellular)
   Genes: IscW_ISCW009586 or IscW_ISCW009919
   KEGG R00351

4. Acetyl-CoA:acetyl-CoA C-acetyltransferase, EC 2.3.1.16, 2.3.1.9
   CoA + acetoacetyl-CoA(4-) <=> 2 acetyl-CoA(4-)  (intracellular)
   Genes: IscW_ISCW016117
   KEGG R00238

5. L-Glutamate:ammonia ligase (ADP-forming), EC 6.3.1.2
   H(+) + L-glutamine zwitterion + ADP + phosphate <=> NH4(+) + ATP + L-glutamate  (intracellular)
   Genes: IscW_ISCW018771 or IscW_ISCW020515
   KEGG R00253

6. Glycine:2-oxoglutarate aminotransferase, EC 2.6.1.4, 2.6.1.44
   2-oxoglutarate + glycine <=> glyoxylate + L-glutamate  (intracellular)
   Genes: IscW_ISCW020823 or IscW_ISCW004359
   KEGG R00372

7. Glycolate:oxygen 2-oxidoreductase, EC 1.1.3.-, 1.1.3.15
   hydrogen peroxide + glyoxylate <=> glycolate + dioxygen  (intracellular)
   Genes: IscW_ISCW006000 or IscW_ISCW010974 or IscW_ISCW019193 or IscW_ISCW019963
   KEGG R00475

8. glycolate:NADP+ oxidoreductase, EC 1.1.1.26, 1.1.1.79
   H(+) + NADPH + glyoxylate <=> glycolate + NADP(+)  (intracellular)
   Genes: IscW_ISCW019193 or IscW_ISCW019963 or IscW_ISCW006000 or IscW_ISCW010974
   KEGG R00465

9. Glycolate:NAD+ oxidoreductase, EC 1.1.1.26, 1.1.1.29, 1.1.1.79
   H(+) + NADH(2-) + glyoxylate <=> glycolate + NAD(+)  (intracellular)
   Genes: IscW_ISCW006000 or IscW_ISCW010974 or IscW_ISCW019193 or IscW_ISCW019963
   KEGG R00717

10. (S)-malate:NAD+ oxidoreductase, EC 1.1.1.299, 1.1.1.37, 1.1.1.38
   H(+) + NADH(2-) + oxaloacetate <=> NAD(+) + (S)-malate  (intracellular)
   Genes: IscW_ISCW003528 or IscW_ISCW007624
   KEGG R00342

11. D-Glycerate:NAD+ 2-oxidoreductase, EC 1.1.1.26, 1.1.1.29, 1.1.1.79, 1.1.1.81
   H(+) + NADH(2-) + 3-hydroxypyruvate <=> D-glycerate + NAD(+)  (intracellular)
   Genes: IscW_ISCW019193 or IscW_ISCW019963
   KEGG R01388

12. ATP:(R)-glycerate 3-phosphotransferase, EC 2.7.1.31
   H(+) + 3-phospho-D-glycerate + ADP <=> D-glycerate + ATP  (intracellular)
   Genes: IscW_ISCW002423
   KEGG R01514

13. D-Glycerate:NADP+ 2-oxidoreductase, EC 1.1.1.79, 1.1.1.81, 1.1.1.92
   H(+) + 3-hydroxypyruvate + NADPH <=> D-glycerate + NADP(+)  (intracellular)
   Genes: IscW_ISCW019193 or IscW_ISCW019963
   KEGG R01392

14. glycine synthase, EC 1.4.4.2, 1.8.1.4, 2.1.2.10
   glycine + (6S)-5,6,7,8-tetrahydrofolate + NAD(+) <=> NADH(2-) + CO(2) + NH4(+) + (6R)-5,10-methylenetetrahydrofolate  (intracellular)
   Genes: IscW_ISCW002099
   KEGG R01221

15. 5,10-Methylenetetrahydrofolate:glycine hydroxymethyltransferase, EC 2.1.2.1
   (6R)-5,10-methylenetetrahydrofolate + H2O + glycine <=> L-serine + (6S)-5,6,7,8-tetrahydrofolate  (intracellular)
   Genes: IscW_ISCW004246 or IscW_ISCW001092
   KEGG R00945

16. hydrogen-peroxide:hydrogen-peroxide oxidoreductase, EC 1.11.1.21, 1.11.1.6
   2 H2O + dioxygen <=> 2 hydrogen peroxide  (intracellular)
   Genes: IscW_ISCW017124
   KEGG R00009

17. (R)-Methylmalonyl-CoA CoA-carbonylmutase, EC 5.4.99.2
   succinyl-CoA(5-) <=> (R)-methylmalonyl-CoA(5-)  (intracellular)
   Genes: IscW_ISCW020522
   KEGG R00833

18. Methylmalonyl-CoA epimerase, EC 5.1.99.1
   (R)-methylmalonyl-CoA(5-) <=> (S)-methylmalonyl-CoA(5-)  (intracellular)
   Genes: IscW_ISCW003889
   KEGG R02765

19. Propanoyl-CoA:carbon-dioxide ligase (ADP-forming), EC 6.4.1.3
   H(+) + (S)-methylmalonyl-CoA(5-) + ADP + phosphate <=> ATP + bicarbonate + propionyl-CoA(4-)  (intracellular)
   Genes: IscW_ISCW020769 or IscW_ISCW020770
   KEGG R01859

20. N-Formyl-L-kynurenine amidohydrolase, EC 3.5.1.9
   H(+) + L-kynurenine zwitterion + formate <=> N-formyl-L-kynurenine zwitterion + H2O  (intracellular)
   Genes: IscW_ISCW007881
   KEGG R01959

21. hydroxypyruvate aldose-ketose-isomerase, EC 5.3.1.22
   3-hydroxypyruvate <=> 2-hydroxy-3-oxopropanoate  (intracellular)
   Genes: IscW_ISCW017424
   KEGG R01394

22. (2S)-ethylmalonyl-CoA epimerase, EC 5.1.99.1
   (2S)-ethylmalonyl-CoA <=> (S)-ethylmalonyl-CoA  (intracellular)
   Genes: IscW_ISCW003889
   KEGG R09979

Subsystem: Glyoxylate and dicarboxylate metabolism